Biotin biosynthesis in Escherichia coli K-12 sub MG1655

Genome GCF_000005845.2 (Gammaproteobacteria); 6 of 8 orthologous groups present.

- UbiE, Ubiquinone/menaquinone biosynthesis C-methylase UbiE/MenG (COG2226): b0210 (NP_414746.1, 207 aa), b0213 (NP_414749.2, 240 aa), b0777 (NP_415298.1, 251 aa), b1822 (NP_416336.1, 269 aa), b1870 (NP_416384.1, 247 aa), b3833 (YP_026269.1, 251 aa)
- BioF, 7-keto-8-aminopelargonate synthetase (COG0156; EC 2.3.1.47): b0776 (NP_415297.1, 384 aa), b3617 (NP_418074.1, 398 aa)
- BioA, Adenosylmethionine-8-amino-7-oxononanoate aminotransferase (COG0161; EC 2.6.1.62): b0774 (NP_415295.1, 429 aa)
- BioD, Dethiobiotin synthetase (COG0132; EC 6.3.3.3): b0778 (NP_415299.1, 225 aa), b1593 (NP_416110.4, 231 aa)
- BioB, Biotin synthase (COG0502; EC 2.8.1.6): b0775 (NP_415296.1, 346 aa)
- BirA2, Biotin-protein ligase (COG0340; EC 6.3.4.15): b3973 (NP_418404.1, 321 aa)
Not found in this genome: CypX (COG2124), BioW (COG1424)
